Organism: Mus musculus (translated from human by orthology)

Regulation collected from pathway and interaction resources:
- Irf3 (Interferon regulatory factor 3) activates [this gene product] [HINT, SPIKE, Wang; PMID 10848607, 15664995, 16984921, 17035306, 17560375, 18781139, 19152337, 19349300, 20581830, 16410796]
- Rela (Transcription factor p65) activates [this gene product] [HINT, Wang; PMID 10848607, 11090630, 16984921, 22531926]
- Irf7 (Interferon regulatory factor 7) activates [this gene product] [HINT, SPIKE, Wang; PMID 15664995, 19349300, 16410796]
- Atf2 (Cyclic AMP-dependent transcription factor ATF-2) activates [this gene product] [HINT, Wang; PMID 10848607, 11090630]
- Irf1 (Interferon regulatory factor 1) activates [this gene product] [HINT, Wang; PMID 11090630, 15494505]
- Irf2 (Interferon regulatory factor 2) activates [this gene product] [HINT, Wang; PMID 11090630, 15494505]
- Il24 activates [this gene product] [SPIKE; PMID 18511292]
- Signalling regulators without a cited paper, each activates [this gene product]: Actb, Arid1a, Cd3d, Crebbp, Fos, Gtf2a1, Gtf2b, Gtf2e1, Gtf2f1, Gtf3a, Hmgb1, Ifna1, Ifna11, Ifna12, Ifna13, Ifna14, Ifna15, Ifna16, Ifna2, Ifna4, Ifna5, Ifna6, Ifna7, Ifna9, Ifnab, Ifng, Il1b, Irf4, Irf5, Irf6, Jun, Kat2b, Nfkb1, Nr3c1, Smad3, Smad4, Smarca4, Smarcc1, Smarcd1, Smarce1, Tlr4, Tlr9, Tnf, Tnfsf10, Tnfsf11, Traf6 [Wang]
- Irf3 (Interferon regulatory factor 3) inhibits (majority of sources) or activates [this gene product] [CytReg, DoRothEA-A, ExTRI, GEREDB, KEGG, KEGG-MEDICUS, NTNU.Curated, SIGNOR, TRRUST, DoRothEA confidence A; PMID 10692430, 10848607, 10938111, 11222729, 11303025, 11846976, 12077266, 12604599, 12821121, 12829834, 12885884, 15699120, 15857993, 15955070, 16125763, 16186222, 16641293, 16699525, 16954376, 17079289, 17079305, 17243100, 17296604, 17496231, 17540767, 17652396, 17692882, 17785777, 17845078, 17947522, 18225953, 18272195, 18309294, 18539711, 18614628, 18641315, 18851954, 19108859, 19153231, 19176627, 19349300, 19541850, 19570869, 19846511, 20048166, 20083668, 20130065, 20304918, 20375222, 20453844, 20483755, 20581830, 20610716, 20660350, 21148557, 21228327, 21281747, 21492741, 21632562, 22065573, 22083261, 22285490, 22417706, 22684309, 22902624, 22911767, 23096996, 23843640, 23911869, 24180280, 24185615, 24257594, 24532789, 24656046, 25531393, 26483348, 27481269, 9446577, 9541017, 9649509, 9707562, 9877175, 9891032]
- Irf1 (Interferon regulatory factor 1) induces transcription of [this gene product] [CytReg, ExTRI, GEREDB, KEGG, KEGG-MEDICUS, TFe, TRRUST, DoRothEA confidence A; PMID 10702232, 10848607, 11303025, 11846971, 11888675, 12077266, 1371248, 1431317, 1472868, 15494505, 1630448, 17073600, 17785777, 1793735, 18575764, 19628072, 22358638, 22547704, 2911367, 3409321, 7630638, 8021262, 8035474, 8106512, 9315689, 9422515, 9446577, 9649118, 9707562]
- Irf7 (Interferon regulatory factor 7) activates (majority of sources) or inhibits [this gene product] [CytReg, ExTRI, GEREDB, KEGG, KEGG-MEDICUS, NTNU.Curated, TRRUST, DoRothEA confidence A; PMID 10692430, 10848607, 10938111, 11303025, 11846976, 12604599, 12821121, 12915551, 14729983, 15355347, 16014964, 16186222, 17236232, 17785777, 19176627, 19349300, 19557165, 19570869, 20483755, 20581830, 20637800, 21994549, 22065573, 22547704, 22698399, 23906644, 24532789, 9877175]
- Rela (Transcription factor p65) induces transcription of [this gene product] [CytReg, ExTRI, KEGG, RegNetwork, TRED, TRRUST, DoRothEA confidence A; PMID 10074115, 10848607, 12005436, 12077266, 15699120, 15955070, 16125763, 17079305, 17496231, 17785777, 19570999, 20855868, 21209118, 22547704, 23857586, 23932714, 24185615, 24656046, 7799921, 8035474, 9446577]
- Nfkb1 (Nuclear factor NF-kappa-B p105 subunit) induces transcription of [this gene product] [CytReg, ExTRI, KEGG, RegNetwork, TRED, TRRUST, DoRothEA confidence A; PMID 10074115, 10848607, 12005436, 12077266, 15699120, 15955070, 16125763, 17079305, 17496231, 17785777, 20048166, 20855868, 21209118, 21343618, 22427889, 24656046, 7799921, 8035474]
- Irf2 (Interferon regulatory factor 2) induces transcription of [this gene product] [CytReg, ExTRI, GEREDB, TRRUST, DoRothEA confidence D; PMID 11090630, 1431317, 15494505, 1630448, 17073600, 1886766, 7630638, 7929448, 8021262, 8035474, 8106512, 8473349, 9649118, 9865486]
- Stat1 represses transcription of [this gene product] [CytReg, ExTRI, PAZAR, TRRUST, DoRothEA confidence A; PMID 10321980, 15194680, 16020513, 17374731, 18035482, 19096445, 22479354, 24478085, 9325014]
- Atf2 (Cyclic AMP-dependent transcription factor ATF-2) induces transcription of [this gene product] [CytReg, ExTRI, RegNetwork, TRED, TRRUST, DoRothEA confidence A; PMID 10848607, 16641293, 17496231, 18272195, 20048166, 22065573, 7972056]
- Jun (Transcription factor Jun) induces transcription of [this gene product] [CytReg, ExTRI, KEGG, NTNU.Curated, RegNetwork, TRED, TRRUST, DoRothEA confidence A; PMID 10848607, 17376932, 18035482, 20048166, 22065573, 22083261, 9660935]
- Rel induces transcription of [this gene product] [CytReg, ExTRI; PMID 15699120, 20855868, 22065573, 22427889, 24656046, 8035474]
- Yy1 (Transcriptional repressor protein YY1) represses transcription of [this gene product] [CytReg, ExTRI, NTNU.Curated, TFactS, TRRUST, DoRothEA confidence A; PMID 12584314, 16260628, 16954376, 18225953, 22065573, 22287632]
- Hmga1 (High mobility group protein HMG-I/HMG-Y) induces transcription of [this gene product] [CytReg, ExTRI; PMID 1330326, 7972056, 8374955, 8934574, 8986808]
- Irf8 (Interferon regulatory factor 8) represses transcription of [this gene product] [CytReg, ExTRI; PMID 17702615, 17785777, 2111015, 21228327, 21731497]
- Nkrf (NF-kappa-B-repressing factor) activates (majority of sources) or inhibits [this gene product] [ExTRI, GOA, SIGNOR; PMID 10562553, 11203193, 19542452, 23808420, 24223729]
- Irf5 (Interferon regulatory factor 5) represses transcription of [this gene product] [CytReg, ExTRI, GEREDB, KEGG; PMID 11303025, 18332133, 18824541, 19129183]
- Prdm1 (PR domain zinc finger protein 1) represses transcription of [this gene product] [CytReg, ExTRI, NTNU.Curated; PMID 14985713, 15494505, 24140069, 9887105]
- Relb (Transcription factor RelB) induces transcription of [this gene product] [CytReg, ExTRI; PMID 15699120, 22065573, 24656046]
- Crebbp induces transcription of [this gene product] [KEGG-MEDICUS, NTNU.Curated; PMID 16954376, 18225953]
- Nfkb2 (Nuclear factor NF-kappa-B p100 subunit) represses transcription of [this gene product] [CytReg, ExTRI, KEGG; PMID 22547704, 24656046]
- Atf3 (Cyclic AMP-dependent transcription factor ATF-3) represses transcription of [this gene product] [CytReg; PMID 26416280]
- Creb1 (Cyclic AMP-responsive element-binding protein 1) induces transcription of [this gene product] [ExTRI, NTNU.Curated; PMID 17296604]
- Elf4 (ETS-related transcription factor Elf-4) represses transcription of [this gene product] [CytReg; PMID 24185615]
- Fos (Protein c-Fos) induces transcription of [this gene product] [ExTRI, KEGG; PMID 11961557]
- Foxo3 (Forkhead box protein O3) induces transcription of [this gene product] [ExTRI, NTNU.Curated; PMID 22531926]
- Irf4 (Interferon regulatory factor 4) induces transcription of [this gene product] [CytReg; PMID 22698399]
- Klf4 (Krueppel-like factor 4) induces transcription of [this gene product] [CytReg; PMID 25531393]
- Mafb (Transcription factor MafB) induces transcription of [this gene product] [CytReg, ExTRI, GEREDB; PMID 20581830]
- Nfkbia (NF-kappa-B inhibitor alpha) represses transcription of [this gene product] [TRRUST; PMID 10074115]
- Nfkbib (NF-kappa-B inhibitor beta) represses transcription of [this gene product] [TRRUST; PMID 10074115]
- Pin1 (Peptidyl-prolyl cis-trans isomerase NIMA-interacting 1) represses transcription of [this gene product] [SIGNOR; PMID 16699525]
- Pin1rt1 represses transcription of [this gene product] [SIGNOR; PMID 16699525]
- Ppara (Peroxisome proliferator-activated receptor alpha) induces transcription of [this gene product] [ExTRI, NTNU.Curated; PMID 22654113]
- Sap30 (Histone deacetylase complex subunit SAP30) induces transcription of [this gene product] [NTNU.Curated; PMID 18225953]
- Smad3 (SMAD family member 3) induces transcription of [this gene product] [ExTRI, GEREDB, NTNU.Curated; PMID 14729983]
- Spi1 (Transcription factor PU.1) induces transcription of [this gene product] [CytReg, ExTRI; PMID 21228327]
- Zfp64 represses transcription of [this gene product] [CytReg, ExTRI; PMID 23857586]
- Transcription factors without a cited paper, each induces transcription of [this gene product]: Ep300 [KEGG-MEDICUS]
- Binding partners, no direction known: [this gene product] [HINT, HPRD; PMID 9342320]

Target: Ifnb1
Identifier: P01575
Protein name: Interferon beta